# Protein modification > phosphorylation > CAMK protein kinase superfamily

Organism: Trochodendron aralioides
Source: MapMan bin assignment (PLAZA 5.0)

Protein modification > phosphorylation > CAMK protein kinase superfamily > SNF1-related SnRK1 kinase complex (18):
- TAR362G0013
- TAR369G0219
- TAR371G0100
- TAR371G0650
- TAR374G0301
- TAR622G0599
- TAR622G1104
- TAR623G0112
- TAR623G0827
- TAR623G0963
- TAR624G1362
- TAR626G1827
- TAR629G2184
- TAR629G3175
- TAR633G2083
- TAR633G2453
- TAR633G2710
- TAR636G2020

Protein modification > phosphorylation > CAMK protein kinase superfamily > SNF1-related protein kinase (SnRK2) (11):
TAR376G0737, TAR628G0230, TAR375G0923, TAR625G0599, TAR376G0120, TAR381G0507, TAR628G0563, TAR628G0217, TAR625G0424, TAR636G2424, TAR381G0858

Protein modification > phosphorylation > CAMK protein kinase superfamily > SNF1-related protein kinase (SnRK3) (29):
TAR362G1335, TAR365G1028, TAR369G0054, TAR369G0499, TAR375G0478, TAR376G0373, TAR383G0861, TAR383G0908, TAR623G0645, TAR623G0787, TAR623G1696, TAR624G0106, TAR624G0373, TAR625G0377, TAR625G1098, TAR625G1356, TAR626G0129, TAR626G0139, TAR626G0233, TAR627G0571, TAR627G1034, TAR633G0664, TAR633G1552, TAR633G1562, TAR633G1663,
TAR636G1034, TAR636G2337, TAR636G2813, TAR648G0005

Protein modification > phosphorylation > CAMK protein kinase superfamily > protein kinase (CDPK) (28):
TAR362G1221, TAR369G1153, TAR371G0691, TAR375G0599, TAR376G0853, TAR376G0965, TAR376G1140, TAR381G0475, TAR381G1237, TAR623G0405, TAR623G0530, TAR623G1021, TAR623G1525, TAR624G0288, TAR625G0464, TAR625G1242, TAR626G1130, TAR627G0982, TAR628G0504, TAR628G0650, TAR628G1737, TAR629G0300, TAR633G0656, TAR633G2143, TAR636G1781,
TAR636G2794, TAR636G3240, TAR636G3247

Protein modification > phosphorylation > CAMK protein kinase superfamily > protein kinase (CRK) (9):
TAR375G0165, TAR376G0794, TAR381G1157, TAR623G0257, TAR625G0854, TAR628G1319, TAR629G1566, TAR633G0431, TAR636G3042

Protein modification > phosphorylation > CAMK protein kinase superfamily > protein kinase (PEPRK) (5):
- TAR375G0316
- TAR376G0338
- TAR381G0373
- TAR625G1019
- TAR629G2937

Protein modification > phosphorylation > CAMK protein kinase superfamily > PEP carboxylase kinase (PPCK) (2):
TAR362G1188, TAR636G2466

Protein modification > phosphorylation > CAMK protein kinase superfamily > protein kinase (CCaMK) (1):
- TAR633G1052

Protein modification > phosphorylation > CAMK protein kinase superfamily > protein kinase (GRIK) (4):
TAR623G1161 TAR633G1761 TAR636G2561 TAR633G0710

Identifier: 18.4.5
Parent bin: Protein modification > phosphorylation
Child terms with annotated genes: Protein modification > phosphorylation > CAMK protein kinase superfamily > SNF1-related SnRK1 kinase complex (18); Protein modification > phosphorylation > CAMK protein kinase superfamily > SNF1-related protein kinase (SnRK2) (11); Protein modification > phosphorylation > CAMK protein kinase superfamily > SNF1-related protein kinase (SnRK3) (29); Protein modification > phosphorylation > CAMK protein kinase superfamily > protein kinase (CDPK) (28); Protein modification > phosphorylation > CAMK protein kinase superfamily > protein kinase (CRK) (9); Protein modification > phosphorylation > CAMK protein kinase superfamily > protein kinase (PEPRK) (5); Protein modification > phosphorylation > CAMK protein kinase superfamily > PEP carboxylase kinase (PPCK) (2); Protein modification > phosphorylation > CAMK protein kinase superfamily > protein kinase (CCaMK) (1); Protein modification > phosphorylation > CAMK protein kinase superfamily > protein kinase (GRIK) (4)
